Organism: Sisymbrium irio
Source: PlantRegMap
Method: promoter motif matches that lie in conserved elements or pass the FunTFBS conservation filter

Targets with a functional binding site (FunTFBS) (212):
676759340, 676734714, 676729920, 676769616, 676785630, 676795026, 676743804, 676732652, 676722180, 676787718, 676734652, 676768592, 676781496, 676743978, 676744858, 676771500, 676765184, 676781344, 676789094, 676745930, 676723062, 676725360, 676735432, 676717436, 676757388,
676709084, 676774298, 676718176, 676719860, 676733866, 676759086, 676755892, 676755920, 676757878, 676714774, 676746750, 676747568, 676782022, 676708444, 676748092, 676738914, 676783420, 676739106, 676768076, 676788108, 676774520, 676733346, 676733488, 676754666, 676717698,
676723092, 676757354, 676745952, 676760758, 676725264, 676749086, 676741018, 676710734, 676751852, 676739644, 676754820, 676734810, 676718162, 676724588, 676709004, 676785538, 676728316, 676723066, 676739646, 676751294, 676756322, 676769596, 676782406, 676723674, 676719466,
676743484, 676737808, 676760898, 676782230, 676781742, 676749436, 676732350, 676726754, 676792724, 676750666, 676721594, 676735766, 676764326, 676752274, 676789342, 676734572, 676734588, 676752362, 676766040, 676744616, 676780514, 676745104, 676743890, 676733448, 676726752,
676726030, 676789340, 676727430, 676717212, 676730948, 676708218, 676754892, 676750650, 676737492, 676777196, 676787726, 676781342, 676725518, 676772218, 676730128, 676722902, 676715028, 676752070, 676737212, 676754764, 676743532, 676783996, 676758452, 676727164, 676755266,
676726528, 676776012, 676790840, 676758902, 676740578, 676783994, 676769978, 676717804, 676740284, 676710392, 676745790, 676788146, 676726738, 676729922, 676749830, 676734908, 676754842, 676758450, 676712754, 676725446, 676753912, 676732682, 676720358, 676734864, 676789046,
676723504, 676748944, 676708170, 676754378, 676733590, 676752768, 676736758, 676733710, 676795028, 676757356, 676750940, 676784728, 676769032, 676752272, 676709322, 676773216, 676751312, 676715702, 676793296, 676747212, 676787984, 676733248, 676756770, 676777696, 676780866,
676759128, 676773518, 676735530, 676739632, 676749230, 676740518, 676783606, 676756786, 676714830, 676745186, 676717544, 676728294, 676735134, 676758246, 676746958, 676753854, 676726864, 676720238, 676734734, 676761338, 676764908, 676714994, 676719488, 676782966, 676711196,
676730950, 676730122, 676764124, 676743084, 676757312, 676720354, 676766282, 676741412, 676792628, 676745584, 676755362, 676765830

Targets with a motif in a conserved element (489):
676707778, 676707820, 676708350, 676708590, 676708594, 676708972, 676709252, 676709644, 676709678, 676709688, 676709894, 676709902, 676710760, 676710844, 676710858, 676710934, 676711206, 676711410, 676711976, 676712500, 676713676, 676713740, 676713788, 676714220, 676714342,
676714498, 676714642, 676714732, 676714818, 676714840, 676714932, 676715242, 676715244, 676715306, 676715308, 676715460, 676715476, 676716488, 676716494, 676716556, 676716750, 676717058, 676717160, 676717166, 676717350, 676717420, 676717688, 676717706, 676717708, 676717718,
676717746, 676717748, 676717780, 676717788, 676717806, 676717816, 676717956, 676717968, 676718152, 676718204, 676718582, 676719496, 676719498, 676719506, 676719508, 676719586, 676719940, 676720478, 676721006, 676721100, 676721104, 676721142, 676721206, 676721866, 676722102,
676722142, 676722198, 676722222, 676723058, 676723116, 676723140, 676723162, 676723332, 676723590, 676723592, 676723602, 676723784, 676723786, 676724236, 676724284, 676724674, 676724676, 676725190, 676725534, 676725612, 676725680, 676725856, 676725934, 676726002, 676726052,
676726056, 676726114, 676726504, 676726786, 676726998, 676727020, 676727034, 676727368, 676727370, 676727438, 676727446, 676727752, 676728260, 676728282, 676728600, 676728738, 676728970, 676728984, 676729050, 676729218, 676729274, 676729408, 676729540, 676729626, 676729652,
676729666, 676729686, 676729712, 676729828, 676730188, 676730766, 676730968, 676731104, 676731142, 676731160, 676731198, 676731200, 676731384, 676731582, 676731724, 676731752, 676731756, 676731770, 676732404, 676732406, 676732558, 676732592, 676732766, 676732802, 676732834,
676733244, 676733730, 676733870, 676733970, 676734026, 676734078, 676734346, 676734372, 676734374, 676734544, 676734554, 676734568, 676734632, 676734636, 676734638, 676734768, 676734798, 676734884, 676734956, 676735742, 676736766, 676736932, 676737132, 676737256, 676737420,
676737450, 676737866, 676737892, 676737950, 676738026, 676738036, 676738200, 676738658, 676738828, 676739308, 676739370, 676739470, 676739550, 676739558, 676739560, 676739766, 676740540, 676740544, 676740568, 676740638, 676740680, 676741062, 676741322, 676741396, 676741916,
676742006, 676742176, 676742180, 676742254, 676742298, 676742860, 676742920, 676743000, 676743158, 676743348, 676743454, 676743500, 676743656, 676743886, 676743968, 676744052, 676744222, 676744228, 676744290, 676744310, 676744610, 676744638, 676744678, 676744682, 676744718,
676744994, 676745178, 676745652, 676745768, 676745780, 676745782, 676745868, 676746218, 676746580, 676746678, 676746684, 676746770, 676747712, 676748118, 676748126, 676748244, 676748300, 676748614, 676748922, 676748982, 676749084, 676749314, 676749530, 676749566, 676749592,
676749698, 676749908, 676749910, 676750050, 676750122, 676750302, 676750702, 676750720, 676751120, 676751262, 676751316, 676751318, 676751634, 676751656, 676751754, 676751886, 676751918, 676752000, 676752072, 676752166, 676752346, 676752364, 676752650, 676752706, 676752916,
676753094, 676753212, 676753358, 676753434, 676753470, 676753616, 676753644, 676753646, 676753684, 676753710, 676753712, 676753828, 676753876, 676753906, 676754068, 676754248, 676754468, 676754534, 676754582, 676754784, 676754822, 676754890, 676754978, 676755228, 676755534,
676755760, 676755864, 676756068, 676756090, 676756210, 676756702, 676756780, 676757710, 676757740, 676758098, 676758136, 676758154, 676758226, 676758234, 676758330, 676758332, 676758442, 676758454, 676758660, 676758668, 676758678, 676758684, 676758764, 676758880, 676758886,
676759068, 676759078, 676759096, 676759288, 676759412, 676759448, 676759516, 676759784, 676760280, 676760292, 676760550, 676760560, 676760592, 676760874, 676761366, 676761424, 676761844, 676761902, 676762316, 676762318, 676762322, 676762338, 676762862, 676762968, 676763426,
676763636, 676763720, 676763986, 676764314, 676764348, 676764454, 676764468, 676764470, 676764546, 676764914, 676765010, 676765090, 676765092, 676765162, 676765164, 676765772, 676766186, 676766212, 676766286, 676766870, 676767582, 676768062, 676768894, 676769024, 676769328,
676769504, 676770600, 676771076, 676771582, 676771676, 676771704, 676771752, 676771904, 676772000, 676772226, 676772240, 676773158, 676773162, 676773190, 676773204, 676773208, 676773482, 676773856, 676773936, 676773940, 676774526, 676774548, 676775110, 676775212, 676775828,
676775906, 676775912, 676776092, 676776344, 676778716, 676779124, 676779208, 676780062, 676780064, 676780390, 676780698, 676780702, 676780744, 676780862, 676781352, 676781366, 676781446, 676781662, 676781664, 676781720, 676781930, 676782052, 676782354, 676782576, 676782614,
676782616, 676783112, 676783160, 676783698, 676784150, 676784470, 676784494, 676784554, 676785062, 676785208, 676785236, 676785294, 676785326, 676785558, 676785600, 676785652, 676785678, 676786166, 676786236, 676786248, 676786620, 676786660, 676786998, 676787008, 676787480,
676787886, 676787898, 676787976, 676788054, 676788172, 676788194, 676788252, 676788598, 676788876, 676789008, 676789198, 676789200, 676789442, 676789664, 676789746, 676789780, 676789896, 676789988, 676790138, 676790242, 676790700, 676790966, 676791126, 676791382, 676791446,
676791456, 676791472, 676791478, 676791482, 676791494, 676791986, 676792564, 676792680, 676792720, 676793028, 676793030, 676793244, 676793294, 676794200

Regulon: 676746026 targets
